UMP biosynthesis via de novo pathway in Phaeodactylibacter xiamenensis

Class: Pyrimidine metabolism. Proteins placed by automatic annotation (unreviewed entries).

Sub-pathway: (S)-dihydroorotate from bicarbonate
Step 1 of 3: carbamoyl-phosphate synthase (glutamine-hydrolyzing) (EC 6.3.5.5); glutaminase (EC 3.5.1.2). Genes: carA (IX84_14065, A0A098S6A5)
  hydrogencarbonate + L-glutamine + 2 ATP + H2O = carbamoyl phosphate + L-glutamate + 2 ADP + phosphate + 2 H(+) [RHEA:18633]
  L-glutamine + H2O = L-glutamate + NH4(+) [RHEA:15889]
Step 2 of 3: aspartate carbamoyltransferase (EC 2.1.3.2). Genes: pyrB (IX84_18875, A0A098S3X1)
  carbamoyl phosphate + L-aspartate = N-carbamoyl-L-aspartate + phosphate + H(+) [RHEA:20013]

Sub-pathway: orotate from (S)-dihydroorotate (quinone route)
Step 1 of 1: dihydroorotate dehydrogenase (quinone) (EC 1.3.5.2). Genes: pyrD (IX84_12770, A0A098S7A9)
  (S)-dihydroorotate + a quinone = orotate + a quinol [RHEA:30187]

Sub-pathway: UMP from orotate
Step 1 of 2: orotate phosphoribosyltransferase (EC 2.4.2.10). Genes: pyrE (IX84_18905, A0A098S3X5)
  orotidine 5'-phosphate + diphosphate = orotate + 5-phospho-alpha-D-ribose 1-diphosphate [RHEA:10380]
Step 2 of 2: orotidine-5'-phosphate decarboxylase (EC 4.1.1.23). Genes: pyrF (IX84_21480, A0A098S2W7)
  orotidine 5'-phosphate + H(+) = UMP + CO2 [RHEA:11596]
